Glutathione metabolism in Comamonas testosteroni

Class: Sulfur metabolism. Proteins placed by automatic annotation (unreviewed entries).

Member: gamma-glutamyltransferase (EC 2.3.2.2); glutathione gamma-glutamate hydrolase (EC 3.4.19.13). Genes: ggt (DZC30_05630, A0A373FRU5)
  an N-terminal (5-L-glutamyl)-[peptide] + an alpha-amino acid = 5-L-glutamyl amino acid + an N-terminal L-alpha-aminoacyl-[peptide] [RHEA:23904]
  an S-substituted glutathione + H2O = an S-substituted L-cysteinylglycine + L-glutamate [RHEA:59468]
  glutathione + H2O = L-cysteinylglycine + L-glutamate [RHEA:28807]
Member: glutathione gamma-glutamate hydrolase (EC 3.4.19.13); gamma-glutamyltransferase (EC 2.3.2.2). Genes: ggt (NCTC10698_04150, A0A8B4S5U9)
  glutathione + H2O = L-cysteinylglycine + L-glutamate [RHEA:28807]
  an N-terminal (5-L-glutamyl)-[peptide] + an alpha-amino acid = 5-L-glutamyl amino acid + an N-terminal L-alpha-aminoacyl-[peptide] [RHEA:23904]
  an S-substituted glutathione + H2O = an S-substituted L-cysteinylglycine + L-glutamate [RHEA:59468]
